L-arginine biosynthesis in Komagataeibacter rhaeticus

Class: Amino-acid biosynthesis. Proteins placed by automatic annotation (unreviewed entries).

Sub-pathway: N(2)-acetyl-L-ornithine from L-glutamate
Step 1 of 4: amino-acid N-acetyltransferase (EC 2.3.1.1); glutamate N-acetyltransferase (EC 2.3.1.35). Genes: argJ (GWK63_12770, A0A181CDF2)
  L-glutamate + acetyl-CoA = N-acetyl-L-glutamate + CoA + H(+) [RHEA:24292]
  N(2)-acetyl-L-ornithine + L-glutamate = N-acetyl-L-glutamate + L-ornithine [RHEA:15349]
Step 2 of 4: acetylglutamate kinase (EC 2.7.2.8). Genes: argB (GWK63_03615, A0A181C880)
  N-acetyl-L-glutamate + ATP = N-acetyl-L-glutamyl 5-phosphate + ADP [RHEA:14629]
Step 3 of 4: N-acetyl-gamma-glutamyl-phosphate reductase (EC 1.2.1.38). Genes: argC (GWK63_03115, A0A181C801)
  N-acetyl-L-glutamate 5-semialdehyde + phosphate + NADP(+) = N-acetyl-L-glutamyl 5-phosphate + NADPH + H(+) [RHEA:21588]
Step 4 of 4: acetylornithine transaminase (EC 2.6.1.11). Genes: argD (GWK63_12260, A0A181CD33)
  N(2)-acetyl-L-ornithine + 2-oxoglutarate = N-acetyl-L-glutamate 5-semialdehyde + L-glutamate [RHEA:18049]

Sub-pathway: carbamoyl phosphate from bicarbonate
Step 1 of 1: carbamoyl-phosphate synthase (glutamine-hydrolyzing) (EC 6.3.5.5). Genes: carA (GWK63_10905, A0A181CCC0)
  hydrogencarbonate + L-glutamine + 2 ATP + H2O = carbamoyl phosphate + L-glutamate + 2 ADP + phosphate + 2 H(+) [RHEA:18633]
  L-glutamine + H2O = L-glutamate + NH4(+) [RHEA:15889]
Step 1 of 1: carbamoyl-phosphate synthase (glutamine-hydrolyzing) (EC 6.3.5.5); carbamoyl-phosphate synthase (ammonia) (EC 6.3.4.16). Genes: carB (GWK63_10910, A0A181CCD0)
  hydrogencarbonate + L-glutamine + 2 ATP + H2O = carbamoyl phosphate + L-glutamate + 2 ADP + phosphate + 2 H(+) [RHEA:18633]
  hydrogencarbonate + NH4(+) + 2 ATP = carbamoyl phosphate + 2 ADP + phosphate + 2 H(+) [RHEA:18029]

Sub-pathway: L-arginine from L-ornithine and carbamoyl phosphate
Step 2 of 3: argininosuccinate synthase (EC 6.3.4.5). Genes: argG (GWK63_09000, A0A181CBB3)
  L-citrulline + L-aspartate + ATP = 2-(N(omega)-L-arginino)succinate + AMP + diphosphate + H(+) [RHEA:10932]
Step 3 of 3: argininosuccinate lyase (EC 4.3.2.1). Genes: argH (GWK63_05185, A0A181C918)
  2-(N(omega)-L-arginino)succinate = fumarate + L-arginine [RHEA:24020]
